# RNA degradation - Moniliophthora roreri
KEGG pathway mrr03018
Organism: Moniliophthora roreri (Eukaryotes > Fungi > Basidiomycetes > Agaricomycetes)
Genes are placed on KEGG's reference pathway by orthology. The organism may not use every step.
Class: Genetic Information Processing > Folding, sorting and degradation

Interactions and regulation (reference wiring, genes placed by orthology)
* Key: -> activation, -| inhibition, => induced expression, =| repressed expression, --- binding, -+- dissociation, ..> indirect effect, -/- lost interaction, ... state change.
* Moror_8292 [PAN2] --- Moror_12966 [PAN3]
* Moror_8023 [PABPC]/Moror_13748 [PABPC]/Moror_15053 [PABPC] -> Moror_12966 [PAN3] (binding/association)
* Moror_8023 [PABPC]/Moror_13748 [PABPC]/Moror_15053 [PABPC] -> Moror_12428 [CNOT7_8]

Genes
* Moror_14113: scavenger mrna decapping enzyme [K12584; EC 3.6.1.59]
* Moror_64: hypothetical protein [K07573]
* Moror_6602: exosome complex exonuclease rrp4 [K03679]
* Moror_12491: exosome complex exonuclease rrp40 [K03681]
* Moror_14117: exosome component 8 [K12586]
* Moror_6591: mrna transport regulator 3 [K12587]
* Moror_2605: exosome component [K12589]
* Moror_18: exosome component 4 [K11600]
* Moror_9318: exosome component 5 [K12590]
* Moror_6275: exosome complex exonuclease rrp45 [K03678]
* Moror_6962: mitotic control protein dis3 [K12585; EC 3.1.13.-]
* Moror_12613: exosome complex exonuclease rrp6 [K12591; EC 3.1.13.-]
* Moror_7181: exosome-associated family protein [K12592]
* Moror_12195: poly polymerase cid14 [K03514; EC 2.7.7.19]
* Moror_7328: mrna-nucleus export-related protein [K12597]
* Moror_10465: atp dependent rna helicase [K12598; EC 5.6.2.6]
* Moror_7222: dead deah box rna helicase [K12599; EC 5.6.2.6]
* Moror_13633: antiviral protein [K12600]
* Moror_9377: wd repeat-containing protein 61 [K12602]
* Moror_12268: ccr4-not complex subunit ccr4 [K12603; EC 3.1.13.4]
* Moror_10313: ccr4-not complex subunit ccr4 [K12603; EC 3.1.13.4]
* Moror_6631: ccr4-not complex component [K12604]
* Moror_4902: not2 family protein [K12605]
* Moror_1448: ccr4-not transcription complex [K12580]
* Moror_8261: transcriptional repressor [K10643; EC 2.3.2.27]
* Moror_12428: ccr4-not transcription complex subunit 7 [K12581]
* Moror_6906: cell differentiation protein rcd1 [K12606]
* Moror_17048: hypothetical protein [K12608]
* Moror_5804: regulation of transcription from pol ii promoter-related protein [K12609]
* Moror_8023: polyadenylate-binding protein [K13126]
* Moror_13748: polyadenylate-binding protein [K13126]
* Moror_15053: polyadenylate-binding protein [K13126]
* Moror_8292: pab-dependent poly -specific ribonuclease subunit pan2 [K12571; EC 3.1.13.4]
* Moror_12966: pab-dependent poly -specific ribonuclease subunit pan3 [K12572]
* Moror_9710: mrna-decapping enzyme subunit 2 [K12613; EC 3.6.1.62]
* Moror_7795: atp-dependent rna helicase dhh1 [K12614; EC 5.6.2.7]
* Moror_6923: topoisomerase ii [K12617]
* Moror_11433: 5 -3 exoribonuclease [K12618; EC 3.1.13.-]
* Moror_1402: 5 -3 exoribonuclease 2 [K12619; EC 3.1.13.-]
* Moror_15280: small nuclear ribonucleoprotein [K12620]
* Moror_6409: hypothetical protein [K12621]
* Moror_8089: lsm domain-containing protein [K12622]
* Moror_1007: hypothetical protein [K12623]
* Moror_922: u6 snrna-associated sm-like protein lsm5 [K12624]
* Moror_4430: u6 snrna-associated sm-like protein lsm6-like [K12625]
* Moror_12971: small nuclear ribonucleoprotein [K12626]
* Moror_7784: n-alpha-acetyltransferase auxiliary subunit-like [K12627]
* Moror_1732: enolase [K01689; EC 4.2.1.11]
* Moror_17123: 6-phosphofructokinase [K00850; EC 2.7.1.11]
* Moror_17812: heat shock protein [K04043]
* Moror_5722: heat shock protein 60 [K04077; EC 5.6.1.7]
